# Hormone signaling - Drosophila virilis
KEGG pathway dvi04081
Organism: Drosophila virilis (Eukaryotes > Animals > Insects > Diptera)
Genes are placed on KEGG's reference pathway by orthology. The organism may not use every step.
Class: Environmental Information Processing > Signaling molecules and interaction

[Interactions and regulation (reference wiring, genes placed by orthology)]
- Gbeta13F group (Gbeta13F, Gbeta5, 6625184 [GNAQ], 6626215 [GNAQ]) activates Plc21C/norpA.
- Urodilatin activates 6626176 [NPR1]/6631098 [NPR1].
- 6626176 [NPR1]/6631098 [NPR1] activates 3',5'-Cyclic GMP.
- 3',5'-Cyclic GMP activates for group (for, Pkg21D, 116651565 [PRKG1], 6634199 [PRKG1]).
- Dh44-R1/Dh44-R2 activates Gbeta13F group, Galphai group (Galphai, Galphao, Gbeta13F, Gbeta5) and Galphas/Gbeta13F/Gbeta5.
- Galphas/Gbeta13F/Gbeta5 activates rut group (rut, Ac76E, Ac3, Ac78C, Ac13E).
- rut group activates 3',5'-Cyclic AMP.
- 3',5'-Cyclic AMP activates Pka-C2/Pka-C1.
- Galphai group inhibits rut group.
- Dopamine activates Dop1R1, Dop2R and the complex of Dop1R1 + Dop2R.
- Dop2R activates Galphai group.
- Dop1R1 activates Galphas/Gbeta13F/Gbeta5.
- Dop1R1 activates Gbeta13F group.
- Dop1R1 binds Dop2R.
- Galphai group activates Nos.
- Lgr1 activates Galphas/Gbeta13F/Gbeta5 and Gbeta13F group.
- hop activates Stat92E.
- 3',5'-Cyclic AMP activates Epac.
- CCKLR-17D1/CCKLR-17D3 activates Gbeta13F group and cta/Gbeta13F/Gbeta5.
- cta/Gbeta13F/Gbeta5 activates Rho1/6626322 [RHOA].
- Mad activates Med.
- Src64B activates Pi3K92E/Pi3K21B.

[Genes]
- 6625184: G protein alpha q subunit isoform X1 [K04634]
- 6626215: G protein alpha q subunit [K04634]
- Gbeta13F (6636518): guanine nucleotide-binding protein subunit beta-1 [K04536]
- Gbeta5 (6632037): guanine nucleotide-binding protein subunit beta-5 [K04539]
- Plc21C (6628832): 1-phosphatidylinositol 4,5-bisphosphate phosphodiesterase classes I and II isoform X4 [K05858; EC 3.1.4.11]
- norpA (6633380): 1-phosphatidylinositol 4,5-bisphosphate phosphodiesterase isoform X1 [K05858; EC 3.1.4.11]
- Galphas (6625437): guanine nucleotide-binding protein G(s) subunit alpha [K04632]
- rut (6631926): Ca(2+)/calmodulin-responsive adenylate cyclase isoform X1 [K08041; EC 4.6.1.1]
- Ac76E (6622821): adenylate cyclase type 2 [K08042; EC 4.6.1.1]
- Ac3 (6628564): adenylate cyclase type 3 [K08043; EC 4.6.1.1]
- Ac78C (6623758): adenylyl cyclase 78C isoform X3 [K08048; EC 4.6.1.1]
- Ac13E (6632141): adenylate cyclase type 9 isoform X2 [K08049; EC 4.6.1.1]
- Pka-C2 (6629485): cAMP-dependent protein kinase catalytic subunit 2 isoform X1 [K04345; EC 2.7.11.11]
- Pka-C1 (6634186): cAMP-dependent protein kinase catalytic subunit 1 [K04345; EC 2.7.11.11]
- Galphai (6624094): G protein alpha i subunit isoform X1 [K04630]
- Galphao (6625542): G protein alpha o subunit isoform X2 [K04534]
- Dh44-R1 (6624799): diuretic hormone receptor isoform X1 [K04578]
- Dh44-R2 (6635945): diuretic hormone receptor isoform X1 [K04578]
- Lgr1 (6632944): lutropin-choriogonadotropic hormone receptor isoform X1 [K04249]
- hop (6635447): tyrosine-protein kinase hopscotch [K04447; EC 2.7.10.2]
- Stat92E (6629898): signal transducer and transcription activator isoform X2 [K11224]
- Epac (6625080): rap guanine nucleotide exchange factor 4 isoform X2 [K04351]
- kar (6630426): monocarboxylate transporter 10 isoform X1 [K08187]
- Src64B (6636599): tyrosine-protein kinase Src64B isoform X1 [K05704; EC 2.7.10.2]
- 6626176: atrial natriuretic peptide receptor 1 [K12323; EC 4.6.1.2]
- 6631098: atrial natriuretic peptide receptor 1 [K12323; EC 4.6.1.2]
- 116651565: cGMP-dependent protein kinase 1-like isoform X1 [K07376; EC 2.7.11.12]
- for (6628026): cGMP-dependent protein kinase, isozyme 2 forms cD4/T1/T3A/T3B isoform X1 [K07376; EC 2.7.11.12]
- Pkg21D (6628367): cGMP-dependent protein kinase, isozyme 1 isoform X1 [K07376; EC 2.7.11.12]
- 6634199: cGMP-dependent protein kinase 1 isoform X1 [K07376; EC 2.7.11.12]
- Dop1R1 (6630158): dopamine receptor 1 isoform X1 [K04144]
- Dop2R (6631380): dopamine D2-like receptor isoform X1 [K04145]
- Nos (6629111): nitric oxide synthase isoform X1 [K13240; EC 1.14.13.39]
- Pi3K92E (6629966): phosphatidylinositol 4,5-bisphosphate 3-kinase catalytic subunit delta isoform [K00922; EC 2.7.1.153]
- Pi3K21B (6628686): phosphatidylinositol 3-kinase regulatory subunit gamma [K02649]
- cta (6633906): guanine nucleotide-binding protein subunit alpha homolog [K04346]
- 6626322: ras-like GTP-binding protein Rho1 isoform X1 [K04513]
- Rho1 (6626720): ras-like GTP-binding protein Rho1 [K04513]
- CCKLR-17D1 (6631324): cholecystokinin receptor type A [K04194]
- CCKLR-17D3 (6631329): cholecystokinin receptor [K04194]
- sax (6625678): activin receptor type-1 isoform X4 [K04675; EC 2.7.11.30]
- tkv (6636326): bone morphogenetic protein receptor type-1B [K13578; EC 2.7.11.30]
- Mad (6628249): protein mothers against dpp isoform X2 [K04676]
- Med (6629746): mothers against decapentaplegic homolog 4 isoform X1 [K04501]
- AdipoR (6629636): adiponectin receptor protein isoform X1 [K07297]
- Lkb1 (6630974): serine/threonine-protein kinase STK11 [K07298; EC 2.7.11.1]
